Histidine metabolism - Peptostreptococcaceae bacterium oral taxon 929
KEGG pathway pbq00340
Organism: Peptostreptococcaceae bacterium oral taxon 929 (Prokaryotes > Bacteria > Clostridia > unclassified Peptostreptococcaceae)
The steps and any description are KEGG's general ones. This genome's genes are matched to them by orthology.
Only part of this genome's gene assignments is listed here.
Class: Metabolism > Amino acid metabolism

Histidine degradation, histidine => N-formiminoglutamate => glutamate (module M00045, complete in this genome)
(1) L-Histidine => Urocanate. L-Histidine <=> Urocanate + Ammonia (R01168, EC 4.3.1.3). Catalysed by histidine ammonia-lyase: hutH (C3V37_06085).
(2) Urocanate => 4-Imidazolone-5-propanoate. 4-Imidazolone-5-propanoate <=> Urocanate + H2O (R02914, EC 4.2.1.49). Catalysed by urocanate hydratase: C3V37_06090.
(3) 4-Imidazolone-5-propanoate => N-Formimino-L-glutamate. 4-Imidazolone-5-propanoate + H2O <=> N-Formimino-L-glutamate (R02288, EC 3.5.2.7). Catalysed by imidazolonepropionase: C3V37_06095.
(4) N-Formimino-L-glutamate => N-Formyl-L-glutamate. Reaction R02286.
(5) N-Formyl-L-glutamate => L-Glutamate. Reaction R00525.
Alternative to steps 4-5: N-Formimino-L-glutamate <=> L-Glutamate. 5-Formiminotetrahydrofolate + L-Glutamate <=> Tetrahydrofolate + N-Formimino-L-glutamate (R02287, EC 2.1.2.5). Catalysed by glutamate formiminotransferase / 5-formyltetrahydrofolate cyclo-ligase: ftcD (C3V37_06710).

Further reactions
L-Histidinol phosphate => L-Histidinol. L-Histidinol phosphate + H2O <=> L-Histidinol + Orthophosphate (R03013, EC 3.1.3.15). Catalysed by histidinol-phosphatase (PHP family): C3V37_07140.
L-Glutamate + L-Cysteine => gamma-L-Glutamyl-L-cysteine. ATP + L-Glutamate + L-Cysteine <=> ADP + Orthophosphate + gamma-L-Glutamyl-L-cysteine (R00894, EC 6.3.2.2). Catalysed by glutamate---cysteine ligase: C3V37_03870.

Modules complete in this genome
Histidine degradation, histidine => N-formiminoglutamate => glutamate (M00045)
